# Protein biosynthesis > ribosome biogenesis > large ribosomal subunit (LSU) > LSU proteome > component RPL37

Organism: Pisum sativum
Source: MapMan bin assignment (PLAZA 5.0)

Genes assigned to this bin (2):
- Psat5g298400
- Psat7g250960

Identifier: 17.1.2.1.39
Parent bin: Protein biosynthesis > ribosome biogenesis > large ribosomal subunit (LSU) > LSU proteome
